Organism: Geoalkalibacter ferrihydriticus DSM 17813. Proteins placed by automatic annotation (unreviewed entries).

Sub-pathway: (R)-lactate from methylglyoxal
Step 1 of 2: lactoylglutathione lyase (EC 4.4.1.5). Genes: GFER_09995 (A0A0C2HUK9)
  (R)-S-lactoylglutathione = methylglyoxal + glutathione [RHEA:19069]

Pathway: methylglyoxal degradation (secondary metabolite metabolism) in Geoalkalibacter ferrihydriticus DSM 17813.
